One carbon pool by folate in Paraburkholderia fungorum
Subsystem of Paraburkholderia_fungorum_MAG_05__testmultiplegenomes_RAST_fbamodel_SEED_model (TheMEMOLab/SalmonMicrobialGenomeAtlas_SMGA), a genome-scale metabolic model of Paraburkholderia fungorum. It holds 8 reactions and 12 genes.
The model file names no subsystems; reactions are grouped by the subsystem or pathway that their identifiers have in BiGG, VMH, KEGG or MetaCyc, so a group may be only a fragment of its pathway.

1. 5-methyltetrahydrofolate:NADP+ oxidoreductase (rxn00910_c0), EC 1.5.1.20
   NADP + 5-Methyltetrahydrofolate <=> NADPH + H+ + 5-10-Methylenetetrahydrofolate  (cytosol_0)
   Genes: Paraburkholderia_fungorum_MAG_05__testmultiplegenomes.RAST.CDS.7086

2. 5,10-methylenetetrahydrofolate:NADP+ oxidoreductase (rxn00907_c0), EC 1.5.1.5
   NADP + 5-10-Methylenetetrahydrofolate <=> NADPH + 5-10-Methenyltetrahydrofolate  (cytosol_0)
   Genes: Paraburkholderia_fungorum_MAG_05__testmultiplegenomes.RAST.CDS.2727 or Paraburkholderia_fungorum_MAG_05__testmultiplegenomes.RAST.CDS.2514

3. 5,10-Methenyltetrahydrofolate 5-hydrolase(decyclizing) (rxn01211_c0), EC 3.5.4.9
   H2O + 5-10-Methenyltetrahydrofolate <=> H+ + 10-Formyltetrahydrofolate  (cytosol_0)
   Genes: Paraburkholderia_fungorum_MAG_05__testmultiplegenomes.RAST.CDS.2514 or Paraburkholderia_fungorum_MAG_05__testmultiplegenomes.RAST.CDS.2727

4. rxn03005 (rxn03005_c0), EC 2.1.2.2
   2 H+ + Tetrahydrofolate + N-Formyl-GAR <=> H2O + 5-10-Methenyltetrahydrofolate + GAR  (cytosol_0)
   Genes: Paraburkholderia_fungorum_MAG_05__testmultiplegenomes.RAST.CDS.5011

5. S Aminomethyldihydrolipoylprotein 6S tetrahydrofolate aminomethyltransferase ammonia forming (rxn01652_c0), EC 2.1.2.10
   H2O + 5-10-Methenyltetrahydrofolate <=> H+ + 5-Formyltetrahydrofolate  (cytosol_0)
   Genes: Paraburkholderia_fungorum_MAG_05__testmultiplegenomes.RAST.CDS.5514 or Paraburkholderia_fungorum_MAG_05__testmultiplegenomes.RAST.CDS.9253 or Paraburkholderia_fungorum_MAG_05__testmultiplegenomes.RAST.CDS.3002 or Paraburkholderia_fungorum_MAG_05__testmultiplegenomes.RAST.CDS.2734

6. 5-Formyltetrahydrofolate cyclo-ligase (ADP-forming) (rxn01653_c0), EC 6.3.3.2
   ATP + 5-Formyltetrahydrofolate => ADP + Phosphate + 5-10-Methenyltetrahydrofolate  (cytosol_0)
   Genes: Paraburkholderia_fungorum_MAG_05__testmultiplegenomes.RAST.CDS.7103 or Paraburkholderia_fungorum_MAG_05__testmultiplegenomes.RAST.CDS.2750

7. 5,6,7,8-Tetrahydrofolate:NADP+ oxidoreductase (rxn00686_c0), EC 1.5.1.3
   NADP + Tetrahydrofolate <=> NADPH + H+ + Dihydrofolate  (cytosol_0)
   Genes: Paraburkholderia_fungorum_MAG_05__testmultiplegenomes.RAST.CDS.7110 or Paraburkholderia_fungorum_MAG_05__testmultiplegenomes.RAST.CDS.4357

8. Dihydrofolate:NADP+ oxidoreductase (rxn01602_c0), EC 1.5.1.3
   NADP + Dihydrofolate <=> NADPH + H+ + Folate  (cytosol_0)
   Genes: Paraburkholderia_fungorum_MAG_05__testmultiplegenomes.RAST.CDS.7110 or Paraburkholderia_fungorum_MAG_05__testmultiplegenomes.RAST.CDS.4357

Genes: Paraburkholderia_fungorum_MAG_05__testmultiplegenomes.RAST.CDS.7086, Paraburkholderia_fungorum_MAG_05__testmultiplegenomes.RAST.CDS.2727, Paraburkholderia_fungorum_MAG_05__testmultiplegenomes.RAST.CDS.2514, Paraburkholderia_fungorum_MAG_05__testmultiplegenomes.RAST.CDS.7103, Paraburkholderia_fungorum_MAG_05__testmultiplegenomes.RAST.CDS.2750, Paraburkholderia_fungorum_MAG_05__testmultiplegenomes.RAST.CDS.5011, Paraburkholderia_fungorum_MAG_05__testmultiplegenomes.RAST.CDS.5514, Paraburkholderia_fungorum_MAG_05__testmultiplegenomes.RAST.CDS.9253, Paraburkholderia_fungorum_MAG_05__testmultiplegenomes.RAST.CDS.3002, Paraburkholderia_fungorum_MAG_05__testmultiplegenomes.RAST.CDS.2734, Paraburkholderia_fungorum_MAG_05__testmultiplegenomes.RAST.CDS.7110, Paraburkholderia_fungorum_MAG_05__testmultiplegenomes.RAST.CDS.4357